5-phospho-alpha-D-ribose 1-diphosphate biosynthesis in Pseudoluteimonas lycopersici

Class: Metabolic intermediate biosynthesis. Proteins placed by automatic annotation (unreviewed entries).

Sub-pathway: 5-phospho-alpha-D-ribose 1-diphosphate from D-ribose 5-phosphate (route I)
Step 1 of 1: ribose-phosphate diphosphokinase (EC 2.7.6.1). Genes: prs (FNZ56_12675, A0A516V8M2)
  D-ribose 5-phosphate + ATP = 5-phospho-alpha-D-ribose 1-diphosphate + AMP + H(+) [RHEA:15609]
